MapMan bin: Cell cycle organisation > DNA replication > initiation > CDC45-recruitment factor (MCM10)
Species: Zea mays
Database: MapMan bin assignment (PLAZA 5.0)
Identifier: 13.2.2.3
Parent bin: Cell cycle organisation > DNA replication > initiation

Genes assigned to this bin (1):
- LOC100279993 (uncharacterized LOC100279993)
